# ZNF385A
Organism: Homo sapiens
Evidence: text mining, prediction, high-throughput screens or automatic expansion of pathway diagrams; not curated as such by hand
Identifier: Q96PM9
Protein name: Zinc finger protein 385A

Text-mined or predicted regulation:
- Transcription factors without a cited paper, each regulates transcription of ZNF385A: CTCF [ENCODE-proximal, PAZAR, DoRothEA confidence D]; CTCFL [ENCODE-proximal]; E2F1, ETS1, FOS, FOXA1, FOXP1, GATA3, PRDM14, STAT1 [PAZAR, DoRothEA confidence D]; EGR1 [PAZAR, ReMap, DoRothEA confidence B]; NFYA [HOCOMOCO, JASPAR, ReMap, DoRothEA confidence C]; PKNOX1, ZC3H8 [ReMap, DoRothEA confidence D]; TFAP2C [JASPAR, PAZAR, DoRothEA confidence C]; VDR [ARACNe-GTEx, PAZAR, DoRothEA confidence D]; ZNF740 [JASPAR, ReMap, DoRothEA confidence C]